Organism: Oncorhynchus kisutch. Proteins placed by automatic annotation (unreviewed entries).

Sub-pathway: phosphatidylethanolamine from CDP-diacylglycerol
Step 2 of 2: phosphatidylserine decarboxylase (EC 4.1.1.65). Genes: PISD (A0A8C7GEC5)
  a 1,2-diacyl-sn-glycero-3-phospho-L-serine + H(+) = a 1,2-diacyl-sn-glycero-3-phosphoethanolamine + CO2 [RHEA:20828]

Not placed at a step:
Other members. Genes: PCYT2 (A0A8C7H4M5)

Pathway: phosphatidylethanolamine biosynthesis (phospholipid metabolism) in Oncorhynchus kisutch.
